Clusters of the STRING functional association network
Organism: Pseudomonas putida KT2440
Each line gives the genes, then the name.

PP_4649, cioB, cioA, PP_4652, purP, trmA -> Mixed, incl. Oxidoreductase activity, acting on diphenols and related substances as donors, oxygen as acceptor, and Adenine transport
PP_3335, PP_3336, PP_3337, PP_3339, PP_3340 -> Protein of unknown function DUF2946, and TonB-dependent receptor, conserved site
apaH, apaG, rsmA, trmJ, PP_2266, PP_2927, rlmE, trmB -> Mixed, incl. Methyltransferase complex, and RNA 2-O-methyltransferase activity
cysQ, PP_0738, phr, PP_0740, PP_0741, PP_0742, yfcH, PP_0760, rsmC, PP_2510, PP_2511, PP_2726, PP_2727, PP_2728, PP_2729, PP_2730, PP_2731, PP_2732, PP_2733, cfa, PP_2735, PP_2736, PP_2737, PP_2738, PP_2739, PP_2740, PP_4586, PP_4587, PP_4588, PP_4589, ycgL, PP_4593, PP_4630, PP_4631, PP_4633, PP_5037, PP_5535, PP_5703 -> Mostly uncharacterized, incl. Enoyl-(Acyl carrier protein) reductase, and Helix_turn_helix, mercury resistance
PP_0738, phr, PP_0740, PP_0741, PP_0742, yfcH, PP_2726, PP_2727, PP_2728, PP_2729, PP_2730, PP_2731, PP_2732, PP_2733, cfa, PP_2735, PP_2736, PP_2737, PP_2738, PP_2739, PP_2740, PP_5037 -> Mixed, incl. Enoyl-(Acyl carrier protein) reductase, and Pyrimidine dimer repair
PP_2726, PP_2727, PP_2728, PP_2729, PP_2730, PP_2731, PP_2732, PP_2733, cfa, PP_2735, PP_2736, PP_2737, PP_2738, PP_2739, PP_2740 -> Mixed, incl. Enoyl-(Acyl carrier protein) reductase, and Pyrimidine dimer repair
PP_2733, cfa, PP_2735, PP_2736, PP_2737, PP_2738 -> Mixed, incl. Mycolic acid cyclopropane synthase, and SnoaL-like domain
PP_2727, PP_2729, PP_2730, PP_2731, PP_2732 -> Mixed, incl. Pyrimidine dimer repair, and Protein of unknown function DUF6482
PP_0738, phr, PP_0740, PP_0741, PP_0742 -> Mixed, incl. Pyrimidine dimer repair, and Regulation of multicellular organismal process
cysQ, PP_0760, rsmC, PP_4586, PP_4587, PP_4588, PP_4589, ycgL, PP_4593, PP_4630, PP_4631, PP_4633, PP_5703 -> Mostly uncharacterized, incl. DUF465 superfamily, and Peptidase M4/M1, CTD superfamily
cysQ, PP_0760, rsmC, PP_4630, PP_4631, PP_4633, PP_5703 -> Mixed, incl. rRNA (guanine-N(2)-)-methyltransferase RsmC/RlmG, and Cobalamin (vitamin B12)-binding module, cap domain
PP_4586, PP_4587, PP_4588, PP_4589, ycgL, PP_4593 -> Mixed, incl. DUF465 superfamily, and Peptidase M4/M1, CTD superfamily
PP_0765, PP_0766, PP_2018, PP_2019, PP_2042, PP_2043, yidH, PP_2810, PP_2811, PP_2812, PP_2813, PP_3009, PP_3015, PP_3016, bhbP, PP_3193, PP_3194, PP_3195, PP_3196, PP_3197, PP_3198, PP_3199, PP_3200, PP_3201, PP_3202, PP_3203, PP_3204, PP_3206, PP_3207, PP_3419, PP_3420, PP_3656, PP_4634, PP_4643, PP_5499, PP_5549, PP_5590 -> Mixed, incl. Protein of unknown function DUF1329, and Protein of unknown function (DUF1302)
PP_0765, PP_0766, PP_2018, PP_2019, PP_2042, PP_2043, PP_2810, PP_2811, PP_2812, PP_2813, PP_3009, bhbP, PP_3193, PP_3194, PP_3195, PP_3196, PP_3197, PP_3198, PP_3199, PP_3200, PP_3201, PP_3202, PP_3203, PP_3204, PP_3206, PP_3207, PP_3419, PP_3420, PP_3656, PP_4634, PP_4643, PP_5590 -> Mixed, incl. Protein of unknown function DUF1329, and Protein of unknown function (DUF1302)
PP_0765, PP_0766, PP_2018, PP_2019, PP_2042, PP_2043, PP_2810, PP_2811, PP_2812, PP_2813, PP_3193, PP_3194, PP_3195, PP_3196, PP_3197, PP_3198, PP_3199, PP_3200, PP_3201, PP_3202, PP_3203, PP_3204, PP_3206, PP_3207, PP_4634, PP_5590 -> Mixed, incl. Protein of unknown function DUF1329, and Protein of unknown function (DUF1302)
PP_0765, PP_0766, PP_2018, PP_2019, PP_2042, PP_2043, PP_2810, PP_2811, PP_2812, PP_2813, PP_3200, PP_3201, PP_3202, PP_3203, PP_5590 -> Mixed, incl. Protein of unknown function DUF1329, and Protein of unknown function (DUF1302)
PP_0765, PP_0766, PP_2810, PP_2811, PP_2812, PP_2813 -> Protein of unknown function (DUF1329), and Protein of unknown function (DUF1302)
PP_3200, PP_3201, PP_3202, PP_3203, PP_5590 -> Mixed, incl. Hemicellulose metabolic process, and Protein of unknown function (DUF1329)
PP_3195, PP_3197, PP_3198, PP_3199, PP_3204, PP_3206, PP_3207 -> Mixed, incl. Kynurenine metabolic process, and FAD binding domain
PP_3009, bhbP, PP_3419, PP_3420, PP_3656, PP_4643 -> Mixed, incl. Xanthine transport, and Aldonate transmembrane transport
betC, PP_0148, PP_1033, PP_1064, rnt, PP_2037, PP_2045, PP_2504, PP_2653, PP_2654, PP_2655, PP_2804, ethA, PP_2806, PP_2807, PP_2808, PP_2809, PP_2814, PP_2815, atsA, PP_3353, PP_3834, PP_3844, rnz, PP_4302, PP_4618, PP_4624, PP_5530, PP_5531, PP_5537 -> Mixed, incl. Sulfuric ester hydrolase activity, and Glycerolipid catabolic process
betC, PP_0148, PP_1033, PP_1064, rnt, PP_2037, PP_2045, PP_2504, PP_2804, ethA, PP_2806, PP_2807, PP_2808, PP_2809, PP_2814, PP_2815, atsA, PP_3353, PP_3834, PP_3844, rnz, PP_5530, PP_5531 -> Mixed, incl. Sulfuric ester hydrolase activity, and Glycerolipid catabolic process
betC, PP_1033, PP_1064, rnt, PP_2045, PP_2804, ethA, PP_2806, PP_2807, PP_2808, PP_2809, PP_2814, PP_2815, atsA, PP_3353, PP_3834, PP_3844, rnz -> Mixed, incl. Sulfuric ester hydrolase activity, and Glycerolipid catabolic process
PP_1033, PP_2045, PP_2814, atsA, PP_3353, PP_3844 -> Sulfuric ester hydrolase activity, and C-type lectin fold
def-I, nudE, prs, PP_1165, PP_2744, nudF, PP_5365 -> Mixed, incl. ADP-sugar diphosphatase activity, and Ribose-phosphate pyrophosphokinase
PP_1064, PP_2804, ethA, PP_2806, PP_2807, PP_2808, PP_2809, PP_2815 -> Mixed, incl. Glycerolipid catabolic process, and CdaR, GGDEF-like domain
PP_0148, PP_2037, PP_2504, PP_5530, PP_5531 -> Cytoskeleton, and Dioxin degradation
PP_2653, PP_2654, PP_2655, PP_4302, PP_4618, PP_4624, PP_5537 -> Mixed, incl. MAPEG family, and Ammonium/urea transporter
PP_0075, yrdA, prlC, PP_0097, PP_0098, PP_0099, cynT, PP_0101, yjdM, PP_0718, PP_1406, PP_1407, PP_1410, PP_1411, PP_4112, PP_5470 -> Mixed, incl. Sulfate permease family, and Carbon utilization
PP_0075, yrdA, prlC, PP_0097, PP_0098, PP_0099, cynT, PP_0101, yjdM, PP_0718, PP_4112 -> Mixed, incl. Sulfate permease family, and Carbon utilization
PP_0075, cynT, PP_0101, PP_0718, PP_4112 -> Sulfate permease family
yrdA, prlC, PP_0097, PP_0098, PP_0099 -> Mixed, incl. Gamma carbonic anhydrase-like, and Metallopeptidase, catalytic domain superfamily
PP_1406, PP_1407, PP_1410, PP_1411, PP_5470 -> Mixed, incl. STAS domain, and Diguanylate cyclase activity
suhB, PP_1209, cspA-II, PP_3700, PP_5525 -> Cold-shock (CSD) domain, and Phosphatidylinositol metabolic process
PP_1116, PP_1729, apeB, rluA, minE, minD, minC, PP_1736, PP_1758, PP_1935, PP_3670, PP_4972, PP_4973, PP_5487, PP_5488, PP_5489, PP_5490 -> Mixed, incl. Regulation of cell cycle, and Recombinase, conserved site
PP_1729, apeB, rluA, minE, minD, minC, PP_1736, PP_1758, PP_1935, PP_5487, PP_5488, PP_5489 -> Mixed, incl. Regulation of cell cycle, and ATP binding protein MinD/FleN
PP_1729, apeB, minE, minD, minC, PP_1736 -> Mixed, incl. Regulation of cell cycle, and ATP binding protein MinD/FleN
rluA, PP_1758, PP_1935, PP_5487, PP_5488, PP_5489 -> Mixed, incl. Pseudouridine synthase, RluC/RluD, and Rhodanese Homology Domain
PP_1116, PP_3670, PP_4972, PP_4973, PP_5490 -> Recombinase, conserved site, and MAPEG family
yjbB, PP_0160, PP_0161, PP_0162, PP_0267, PP_0272, PP_0350, PP_0351, PP_0352, PP_0532, PP_0535, PP_0667, PP_0668, PP_0669, PP_0700, PP_0703, PP_0704, PP_0861, PP_0862, PP_0865, PP_0866, PP_0867, PP_1006, PP_1007, PP_1008, PP_1038, PP_1446, PP_1847, PP_2192, PP_2193, fepA, PP_2419, PP_2420, PP_3084, PP_3085, PP_3086, PP_3155, PP_3555, PP_3575, PP_3576, fecI, PP_4208, fpvA, pvdS, PP_4606, PP_4607, PP_4608, PP_4609, PP_4610, PP_4611, PP_4612, fecA, fur, PP_4755, selO, exbB, exbD, tonB, PP_5699 -> Mixed, incl. Siderophore transmembrane transport, and FecR protein
